A KEGG organism pathway
Organism: Actinomadura citrea (Prokaryotes > Bacteria > Actinomycetota > Actinomadura)
Derived from the reference map by orthology, which does not show that the pathway is active here.

[Reaction sequence 1]
1. L-Glutamate => 4-Aminobutanoate. L-Glutamate <=> 4-Aminobutanoate + CO2 (R00261, EC 4.1.1.15). Catalysed by glutamate decarboxylase: OG979_07775.
2. 4-Aminobutanoate <=> Succinate semialdehyde. 4-Aminobutanoate + 2-Oxoglutarate <=> Succinate semialdehyde + L-Glutamate (R01648, EC 2.6.1.19). Catalysed by 4-aminobutyrate aminotransferase: OG979_32465, OG979_06560; 4-aminobutyrate aminotransferase / (S)-3-amino-2-methylpropionate transaminase / 5-aminovalerate transaminase: gabT (OG979_28310).
3. Succinate semialdehyde => Succinate. Succinate semialdehyde + NAD+ + H2O <=> Succinate + NADH + H+ (R00713, EC 1.2.1.16). Catalysed by succinate-semialdehyde dehydrogenase / glutarate-semialdehyde dehydrogenase: OG979_39875, OG979_23115. Alternatively: Succinate semialdehyde + NADP+ + H2O <=> Succinate + NADPH + H+ (R00714, EC 1.2.1.16, 1.2.1.79). Catalysed by succinate-semialdehyde dehydrogenase / glutarate-semialdehyde dehydrogenase: OG979_39875, OG979_23115.

[Reaction sequence 2 (genes listed for only part of it)]
1. Acetyl-CoA <=> Acetoacetyl-CoA. 2 Acetyl-CoA <=> CoA + Acetoacetyl-CoA (R00238, EC 2.3.1.16, 2.3.1.9). Catalysed by acetyl-CoA C-acetyltransferase: OG979_00545, OG979_07910, OG979_10865, OG979_12345, OG979_16650, OG979_24580, OG979_25500, OG979_26545.
2. Acetoacetyl-CoA + Acetyl-CoA => (S)-3-Hydroxy-3-methylglutaryl-CoA. Reaction R01978. No gene is listed for this step.
3. (S)-3-Hydroxy-3-methylglutaryl-CoA => Acetoacetate + Acetyl-CoA. (S)-3-Hydroxy-3-methylglutaryl-CoA <=> Acetyl-CoA + Acetoacetate (R01360, EC 4.1.3.4). Catalysed by hydroxymethylglutaryl-CoA lyase: OG979_36020, OG979_02725.
4. Acetoacetate <=> (R)-3-Hydroxybutanoate. (R)-3-Hydroxybutanoate + NAD+ <=> Acetoacetate + NADH + H+ (R01361, EC 1.1.1.30). Catalysed by 3-hydroxybutyrate dehydrogenase: OG979_29940, OG979_31280.
5. From the product of step 3: Acetoacetate => Acetone. Reaction R01366. No gene is listed for this step.

[Further reactions]
  Acetoacetate => Acetoacetyl-CoA. ATP + Acetoacetate + CoA <=> AMP + Diphosphate + Acetoacetyl-CoA (R01357, EC 6.2.1.16). Catalysed by acetoacetyl-CoA synthetase: OG979_24335.
  Propan-2-ol <=> Acetone. Propan-2-ol + NAD+ <=> Acetone + NADH + H+ (R10703, EC 1.1.1.-). Catalysed by alcohol dehydrogenase: OG979_02445.
  Succinate <=> Fumarate. Quinone + Succinate <=> Hydroquinone + Fumarate (R02164, EC 1.3.5.1). Catalysed by succinate dehydrogenase flavoprotein subunit: OG979_10060, OG979_10215; succinate dehydrogenase iron-sulfur subunit: OG979_10065, OG979_10210; succinate dehydrogenase cytochrome b subunit: OG979_10055.
  Pyruvate => (S)-2-Acetolactate. (S)-2-Acetolactate + CO2 <=> 2 Pyruvate (R00226, EC 2.2.1.6). Catalysed by acetolactate synthase I/II/III large subunit: OG979_35870, OG979_07400, OG979_28005; acetolactate synthase I/III small subunit: ilvN (OG979_07395).
  Pyruvate => Acetyl-CoA. 2 Reduced ferredoxin + Acetyl-CoA + CO2 + 2 H+ <=> 2 Oxidized ferredoxin + Pyruvate + CoA (R01196, EC 1.2.7.11). Catalysed by 2-oxoglutarate/2-oxoacid ferredoxin oxidoreductase subunit alpha: OG979_22145; 2-oxoglutarate/2-oxoacid ferredoxin oxidoreductase subunit beta: OG979_22140.
  Butanal => Butanoyl-CoA. Butanal + CoA + NAD+ <=> Butanoyl-CoA + NADH + H+ (R01172, EC 1.2.1.10). Catalysed by acetaldehyde dehydrogenase: OG979_36520.
  Crotonoyl-CoA <=> (S)-3-Hydroxybutanoyl-CoA. (S)-3-Hydroxybutanoyl-CoA <=> Crotonoyl-CoA + H2O (R03026, EC 4.2.1.17). Catalysed by enoyl-CoA hydratase: OG979_32600, OG979_07530.
  (S)-3-Hydroxybutanoyl-CoA <=> Acetoacetyl-CoA. (S)-3-Hydroxybutanoyl-CoA + NADP+ <=> Acetoacetyl-CoA + NADPH + H+ (R01976, EC 1.1.1.157). Catalysed by 3-hydroxybutyryl-CoA dehydrogenase: OG979_10175, OG979_16655, OG979_25465.
  Crotonoyl-CoA => Butanoyl-CoA. Butanoyl-CoA + NADP+ <=> Crotonoyl-CoA + NADPH + H+ (R09738, EC 1.3.1.86). Catalysed by crotonyl-CoA reductase: ccrA (OG979_19710).
  Maleic acid <=> Fumarate (R01087, EC 5.2.1.1). Catalysed by maleate isomerase: OG979_32480, OG979_01750.

[Compounds on the reference map, across all species]
Pyruvate; Acetyl-CoA; L-Glutamate; 2-Oxoglutarate; Succinate; Succinyl-CoA; Fumarate; Methanol; Butanoyl-CoA; Acetoacetate; Acetone; Succinate semialdehyde; Butanoic acid; Acetoacetyl-CoA; 4-Aminobutanoate; (S)-3-Hydroxy-3-methylglutaryl-CoA; (R)-Malate; Diacetyl; (R)-Acetoin; Crotonoyl-CoA; 4-Hydroxybutanoic acid; (R)-3-Hydroxybutanoate; (S)-3-Hydroxybutanoyl-CoA; Maleic acid; Butanal; (S)-Acetoin; Propan-2-ol; Vinylacetyl-CoA; Glutaconyl-1-CoA; Butanoylphosphate; 2-Hydroxyglutarate; (R,R)-Butane-2,3-diol; (S,S)-Butane-2,3-diol; 2-Hydroxyglutaryl-CoA; (R)-3-Hydroxybutanoyl-CoA; (R)-3-((R)-3-Hydroxybutanoyloxy)butanoate; (S)-2-Acetolactate; 1-Butanol; Poly-beta-hydroxybutyrate; 3-Butynoate; 3-Butyn-1-al; 3-Butyn-1-ol; 4-Hydroxybutyryl-CoA; Methyl acetate; meso-2,3-Butanediol; Propane; Butane

The pathway described above: Butanoate metabolism - Actinomadura citrea
KEGG pathway acir00650
Class: Metabolism > Carbohydrate metabolism

[Modules complete in this genome]
  GABA (gamma-Aminobutyrate) shunt (M00027)

[Related pathways]
  Glycolysis / Gluconeogenesis; Citrate cycle (TCA cycle); Alanine, aspartate and glutamate metabolism; Arginine and proline metabolism; Pyruvate metabolism; Vitamin B6 metabolism; Biosynthesis of type II polyketide backbone
